Organism: Solanum pennellii
Source: PlantRegMap
Method: promoter scan with the factor's binding motif, no further support

Genes with the motif in their promoter (1535):
Sopen12g002220, Sopen05g022840, Sopen10g015430, Sopen03g009360, Sopen10g001440, Sopen04g017470, Sopen11g022000, Sopen08g030410, Sopen01g010440, Sopen10g031680, Sopen11g002390, Sopen12g007620, Sopen02g024220, Sopen11g008780, Sopen08g031470, Sopen12g034670, Sopen09g007070, Sopen10g027330, Sopen10g024950, Sopen02g014330, Sopen10g011830, Sopen07g010810, Sopen01g038110, Sopen06g004910, Sopen06g004620,
Sopen02g014970, Sopen04g011000, Sopen01g005050, Sopen06g019660, Sopen06g022550, Sopen03g007350, Sopen11g028300, Sopen10g004340, Sopen10g035770, Sopen03g035480, Sopen08g002610, Sopen07g005910, Sopen09g021140, Sopen03g034970, Sopen02g018190, Sopen01g053760, Sopen08g002710, Sopen07g024290, Sopen10g027630, Sopen05g001670, Sopen06g029570, Sopen11g014530, Sopen02g025270, Sopen01g047110, Sopen03g037030,
Sopen02g017190, Sopen02g036720, Sopen06g003580, Sopen03g030930, Sopen09g030650, Sopen12g003410, Sopen10g021380, Sopen07g024850, Sopen04g018150, Sopen01g037780, Sopen03g028730, Sopen08g024730, Sopen06g031290, Sopen12g003180, Sopen04g030190, Sopen04g023070, Sopen05g029440, Sopen03g036960, Sopen04g031700, Sopen01g039460, Sopen11g002540, Sopen10g013070, Sopen10g004800, Sopen06g022600, Sopen12g032390,
Sopen12g030540, Sopen04g024290, Sopen02g025770, Sopen02g019620, Sopen01g006400, Sopen00g008050, Sopen03g007390, Sopen09g034440, Sopen09g029020, Sopen03g004620, Sopen07g032410, Sopen11g009680, Sopen06g018360, Sopen12g029130, Sopen00g006980, Sopen07g034090, Sopen03g022170, Sopen02g024790, Sopen03g018210, Sopen01g053490, Sopen06g035280, Sopen10g004040, Sopen11g005420, Sopen03g016890, Sopen07g029740,
Sopen01g024840, Sopen12g029280, Sopen10g024060, Sopen06g033550, Sopen01g008310, Sopen04g033820, Sopen05g034580, Sopen02g019210, Sopen08g014970, Sopen04g014970, Sopen02g017980, Sopen04g034450, Sopen06g022840, Sopen03g008590, Sopen09g026530, Sopen04g033020, Sopen02g034110, Sopen01g044330, Sopen05g002170, Sopen05g032840, Sopen04g006630, Sopen12g022000, Sopen06g034670, Sopen12g034550, Sopen02g014360,
Sopen08g025280, Sopen12g007050, Sopen07g020490, Sopen12g003940, Sopen06g020830, Sopen10g034430, Sopen04g007850, Sopen04g035090, Sopen03g032380, Sopen02g015390, Sopen11g007420, Sopen05g033410, Sopen09g007240, Sopen03g001500, Sopen05g014870, Sopen12g031000, Sopen03g005470, Sopen04g033570, Sopen10g006510, Sopen11g028400, Sopen01g043400, Sopen04g027320, Sopen05g008560, Sopen06g026970, Sopen03g005170,
Sopen03g035290, Sopen11g009420, Sopen10g034120, Sopen01g051790, Sopen10g024450, Sopen09g030210, Sopen04g032780, Sopen05g034120, Sopen01g051910, Sopen12g009740, Sopen01g011700, Sopen05g026630, Sopen11g015440, Sopen01g006930, Sopen04g030820, Sopen05g017620, Sopen08g024950, Sopen00g006560, Sopen05g008380, Sopen01g033370, Sopen01g012450, Sopen06g026530, Sopen00g013800, Sopen10g005460, Sopen02g037320,
Sopen03g021040, Sopen08g024750, Sopen04g024170, Sopen04g033720, Sopen01g039160, Sopen05g027850, Sopen09g034990, Sopen09g005080, Sopen06g004400, Sopen06g024570, Sopen05g027460, Sopen04g030060, Sopen08g018480, Sopen01g035480, Sopen07g004420, Sopen11g026250, Sopen08g007600, Sopen12g024550, Sopen02g034270, Sopen10g009180, Sopen11g023990, Sopen02g030280, Sopen03g001330, Sopen12g002710, Sopen03g033500,
Sopen08g018820, Sopen06g027050, Sopen09g036070, Sopen04g027300, Sopen01g041560, Sopen07g011190, Sopen12g002720, Sopen02g005730, Sopen08g030010, Sopen04g001370, Sopen03g027570, Sopen05g014830, Sopen09g023170, Sopen10g009110, Sopen11g009520, Sopen05g002120, Sopen03g010130, Sopen06g026450, Sopen03g034070, Sopen04g001890, Sopen01g029120, Sopen01g052350, Sopen07g033110, Sopen06g032540, Sopen11g007570,
Sopen06g004280, Sopen01g007900, Sopen07g009840, Sopen02g023950, Sopen01g038690, Sopen06g030990, Sopen04g015170, Sopen02g015560, Sopen08g021600, Sopen09g004560, Sopen12g007680, Sopen03g033710, Sopen02g029130, Sopen09g010040, Sopen04g017780, Sopen12g005010, Sopen03g041480, Sopen04g008390, Sopen05g004870, Sopen01g002440, Sopen01g053120, Sopen10g009900, Sopen05g015600, Sopen07g026220, Sopen06g005440,
Sopen02g004690, Sopen02g024300, Sopen10g006010, Sopen01g022080, Sopen05g005790, Sopen10g021270, Sopen02g004710, Sopen01g021650, Sopen07g008960, Sopen02g023870, Sopen02g009960, Sopen03g026050, Sopen10g007700, Sopen11g010510, Sopen05g007180, Sopen11g003240, Sopen03g037990, Sopen09g001100, Sopen04g031620, Sopen01g033760, Sopen12g025890, Sopen08g019020, Sopen07g031760, Sopen09g032590, Sopen01g025310,
Sopen07g030850, Sopen04g027980, Sopen10g034040, Sopen02g018570, Sopen10g033440, Sopen04g013960, Sopen12g015280, Sopen09g022990, Sopen08g020730, Sopen02g039190, Sopen04g001170, Sopen02g033340, Sopen09g030990, Sopen08g029080, Sopen04g036220, Sopen10g015700, Sopen01g030780, Sopen01g005640, Sopen03g038900, Sopen04g007740, Sopen01g027590, Sopen04g024690, Sopen10g024120, Sopen02g033910, Sopen06g026650,
Sopen01g010160, Sopen12g023400, Sopen01g027320, Sopen06g029170, Sopen10g033520, Sopen09g030060, Sopen06g013200, Sopen02g034100, Sopen08g023990, Sopen05g032780, Sopen08g027480, Sopen06g009340, Sopen09g032980, Sopen11g025710, Sopen01g029670, Sopen10g017800, Sopen07g031730, Sopen12g002280, Sopen01g020860, Sopen02g021090, Sopen09g003040, Sopen01g032410, Sopen08g025050, Sopen11g008160, Sopen08g008110,
Sopen01g031310, Sopen05g034790, Sopen01g050870, Sopen09g008650, Sopen00g012920, Sopen03g033860, Sopen02g032640, Sopen03g040160, Sopen09g003660, Sopen07g032700, Sopen01g051530, Sopen04g007170, Sopen02g037680, Sopen08g021830, Sopen04g002550, Sopen10g029400, Sopen01g002140, Sopen01g040420, Sopen01g017580, Sopen07g020480, Sopen03g024200, Sopen06g029900, Sopen04g010040, Sopen03g032780, Sopen08g009480,
Sopen12g002740, Sopen03g033920, Sopen07g027720, Sopen08g001730, Sopen06g020430, Sopen08g028860, Sopen05g009170, Sopen09g034210, Sopen11g024860, Sopen09g001900, Sopen07g032000, Sopen01g039050, Sopen12g022920, Sopen01g029130, Sopen08g002130, Sopen01g032300, Sopen07g023070, Sopen05g013010, Sopen01g031700, Sopen06g019550, Sopen02g023800, Sopen09g002500, Sopen01g034240, Sopen04g031520, Sopen02g036010,
Sopen09g008470, Sopen04g007830, Sopen02g014220, Sopen03g021590, Sopen03g040560, Sopen02g001780, Sopen05g005420, Sopen01g003510, Sopen11g030820, Sopen02g001180, Sopen03g001790, Sopen05g031010, Sopen03g036940, Sopen08g007330, Sopen12g015010, Sopen07g003190, Sopen12g011220, Sopen01g036840, Sopen02g006770, Sopen05g030430, Sopen01g050240, Sopen09g004130, Sopen11g028430, Sopen12g006920, Sopen07g027650,
Sopen12g032080, Sopen08g002860, Sopen02g025350, Sopen06g024710, Sopen06g034610, Sopen11g007600, Sopen05g011940, Sopen06g032750, Sopen01g016860, Sopen12g017710, Sopen04g035910, Sopen10g035170, Sopen05g027860, Sopen02g012200, Sopen05g021070, Sopen04g024400, Sopen08g025250, Sopen01g005800, Sopen11g005730, Sopen02g025340, Sopen05g004970, Sopen09g002790, Sopen12g025210, Sopen11g026960, Sopen00g005600,
Sopen12g022330, Sopen11g025250, Sopen10g026220, Sopen00g006250, Sopen00g008330, Sopen03g037260, Sopen01g044740, Sopen05g026910, Sopen00g003610, Sopen02g020510, Sopen05g003880, Sopen06g032400, Sopen04g023660, Sopen06g019160, Sopen07g030640, Sopen06g013250, Sopen07g005970, Sopen09g023150, Sopen08g022290, Sopen02g027890, Sopen06g003270, Sopen11g008680, Sopen02g030610, Sopen06g018950, Sopen08g003810,
Sopen01g025800, Sopen07g022100, Sopen06g023210, Sopen12g016250, Sopen08g031510, Sopen09g018300, Sopen01g044730, Sopen10g027640, Sopen01g048410, Sopen04g035180, Sopen08g031260, Sopen03g027210, Sopen11g003650, Sopen11g005670, Sopen02g015920, Sopen03g004530, Sopen01g002420, Sopen11g013170, Sopen09g032210, Sopen03g035940, Sopen02g036470, Sopen12g003770, Sopen12g028490, Sopen11g001290, Sopen12g011190,
Sopen07g029750, Sopen04g021710, Sopen03g026040, Sopen01g029630, Sopen01g051270, Sopen02g005710, Sopen03g027720, Sopen01g033870, Sopen09g025940, Sopen03g005060, Sopen03g029460, Sopen05g030820, Sopen09g013700, Sopen11g005410, Sopen08g015400, Sopen05g027430, Sopen03g041400, Sopen10g027070, Sopen02g035840, Sopen01g048840, Sopen02g002770, Sopen07g030520, Sopen06g025750, Sopen11g029990, Sopen10g010310,
Sopen01g048660, Sopen01g044490, Sopen03g012060, Sopen03g037960, Sopen01g038990, Sopen11g025420, Sopen12g006070, Sopen06g033330, Sopen07g032430, Sopen12g005960, Sopen01g051260, Sopen05g007560, Sopen11g003610, Sopen12g031530, Sopen04g024860, Sopen01g006350, Sopen01g039100, Sopen10g009910, Sopen09g013020, Sopen11g011640, Sopen12g025020, Sopen05g024810, Sopen06g010000, Sopen10g015350, Sopen07g004260,
Sopen09g007760, Sopen06g031260, Sopen03g006810, Sopen10g023490, Sopen03g021620, Sopen03g018430, Sopen04g022560, Sopen04g027970, Sopen09g005270, Sopen06g002180, Sopen07g026090, Sopen01g022390, Sopen08g021090, Sopen01g036400, Sopen07g002630, Sopen03g036920, Sopen09g027950, Sopen10g006660, Sopen00g014090, Sopen11g015730, Sopen12g023170, Sopen01g047700, Sopen00g009360, Sopen06g024350, Sopen07g025200,
Sopen01g024370, Sopen09g003740, Sopen03g033550, Sopen07g030100, Sopen04g001250, Sopen04g028560, Sopen09g005930, Sopen02g023240, Sopen02g013840, Sopen03g040830, Sopen05g014430, Sopen03g034670, Sopen06g025040, Sopen03g037570, Sopen06g009540, Sopen08g026280, Sopen01g007700, Sopen04g032740, Sopen02g030180, Sopen05g011210, Sopen01g012560, Sopen12g025670, Sopen07g003660, Sopen01g039410, Sopen07g027660,
Sopen01g033560, Sopen11g001690, Sopen09g030300, Sopen02g006190, Sopen04g025320, Sopen02g012130, Sopen06g021030, Sopen04g008320, Sopen06g024270, Sopen07g021830, Sopen06g016450, Sopen02g020750, Sopen01g021770, Sopen03g008170, Sopen03g030750, Sopen05g009350, Sopen03g003210, Sopen03g039770, Sopen12g007230, Sopen03g027430, Sopen05g027400, Sopen01g032420, Sopen10g032080, Sopen02g007030, Sopen01g004450,
Sopen10g017740, Sopen01g004290, Sopen09g023730, Sopen01g052310, Sopen09g027090, Sopen07g033660, Sopen12g017310, Sopen01g038500, Sopen07g002380, Sopen04g006490, Sopen12g014740, Sopen03g030830, Sopen03g036750, Sopen08g008120, Sopen04g022010, Sopen02g004320, Sopen08g010280, Sopen09g022810, Sopen06g033930, Sopen07g023130, Sopen03g011650, Sopen10g034370, Sopen12g007640, Sopen07g026960, Sopen08g031300,
Sopen01g048360, Sopen04g036080, Sopen08g029940, Sopen03g022420, Sopen07g001410, Sopen01g006580, Sopen03g036560, Sopen07g004330, Sopen05g026370, Sopen06g033250, Sopen12g029310, Sopen05g034860, Sopen06g012520, Sopen09g033530, Sopen01g045580, Sopen01g008400, Sopen09g025550, Sopen07g013920, Sopen12g004720, Sopen08g018260, Sopen07g028610, Sopen11g001920, Sopen10g027390, Sopen07g024000, Sopen01g010890,
Sopen02g016280, Sopen03g031010, Sopen08g003150, Sopen06g017220, Sopen06g006800, Sopen09g032810, Sopen01g021520, Sopen08g022920, Sopen01g033540, Sopen03g016280, Sopen05g027540, Sopen09g005530, Sopen09g007310, Sopen10g031150, Sopen02g035630, Sopen08g024190, Sopen06g031090, Sopen12g003710, Sopen12g008320, Sopen07g001470, Sopen04g022220, Sopen02g016510, Sopen05g013860, Sopen02g017240, Sopen05g028230,
Sopen03g020430, Sopen02g017140, Sopen05g011630, Sopen09g029530, Sopen09g005990, Sopen01g037620, Sopen07g005730, Sopen03g028040, Sopen05g033460, Sopen06g031190, Sopen10g035550, Sopen01g038860, Sopen00g012800, Sopen07g006870, Sopen05g025700, Sopen01g036210, Sopen01g029840, Sopen03g031240, Sopen01g030790, Sopen04g008590, Sopen11g023470, Sopen09g032880, Sopen04g026930, Sopen02g029690, Sopen12g030550,
Sopen05g033200, Sopen12g032710, Sopen11g006840, Sopen05g031310, Sopen01g052720, Sopen04g035370, Sopen03g006860, Sopen01g043350, Sopen03g039040, Sopen12g001710, Sopen08g024580, Sopen08g024180, Sopen02g023310, Sopen05g001990, Sopen05g031480, Sopen01g021180, Sopen03g023940, Sopen06g014080, Sopen12g032070, Sopen04g018240, Sopen12g004580, Sopen04g002350, Sopen08g011400, Sopen06g001690, Sopen10g034090,
Sopen00g003450, Sopen01g042740, Sopen01g034910, Sopen07g001810, Sopen03g007590, Sopen01g032990, Sopen03g033420, Sopen03g030760, Sopen01g051370, Sopen08g021650, Sopen03g037670, Sopen09g002220, Sopen10g020310, Sopen07g016670, Sopen05g031130, Sopen03g002810, Sopen07g001600, Sopen02g025530, Sopen09g021150, Sopen05g003990, Sopen10g033330, Sopen03g003740, Sopen10g009100, Sopen06g002190, Sopen01g004410,
Sopen01g039630, Sopen10g029390, Sopen05g027920, Sopen06g001440, Sopen05g011880, Sopen11g024530, Sopen01g015670, Sopen05g018420, Sopen03g040520, Sopen11g025800, Sopen03g032720, Sopen09g023780, Sopen04g020190, Sopen06g024260, Sopen06g015630, Sopen01g048210, Sopen04g002190, Sopen12g022390, Sopen03g003330, Sopen02g001320, Sopen06g004410, Sopen07g004490, Sopen03g021820, Sopen09g030890, Sopen03g001010,
Sopen11g003100, Sopen09g005200, Sopen10g028820, Sopen00g014250, Sopen01g007680, Sopen00g004420, Sopen09g034010, Sopen03g004650, Sopen10g020970, Sopen02g031630, Sopen03g010800, Sopen03g021640, Sopen02g022820, Sopen01g007990, Sopen01g033830, Sopen00g006970, Sopen01g037520, Sopen06g027920, Sopen00g006680, Sopen11g015400, Sopen02g006730, Sopen07g011270, Sopen01g048120, Sopen06g004600, Sopen11g012730,
Sopen11g028710, Sopen07g005890, Sopen07g002780, Sopen10g035040, Sopen12g007190, Sopen02g023020, Sopen07g025350, Sopen02g032490, Sopen02g031510, Sopen03g005700, Sopen01g053080, Sopen07g027940, Sopen05g029870, Sopen07g021900, Sopen04g004110, Sopen01g037170, Sopen07g033880, Sopen03g022590, Sopen01g018380, Sopen12g026150, Sopen01g008210, Sopen03g039630, Sopen08g029250, Sopen05g032830, Sopen12g012050,
Sopen05g029070, Sopen12g033990, Sopen01g016880, Sopen03g032950, Sopen08g017440, Sopen09g035010, Sopen01g018560, Sopen07g024960, Sopen01g012850, Sopen03g036910, Sopen05g014880, Sopen03g029480, Sopen01g001260, Sopen04g023990, Sopen12g022870, Sopen12g023670, Sopen10g004350, Sopen06g004690, Sopen02g027180, Sopen09g029600, Sopen05g016130, Sopen10g022610, Sopen01g048240, Sopen09g029200, Sopen12g031920,
Sopen05g016480, Sopen04g029390, Sopen01g029430, Sopen11g008950, Sopen10g027320, Sopen05g031670, Sopen05g028620, Sopen02g028460, Sopen10g001460, Sopen11g004560, Sopen01g031940, Sopen00g010070, Sopen00g013350, Sopen07g026720, Sopen06g033180, Sopen03g035320, Sopen05g008670, Sopen12g007860, Sopen08g028780, Sopen07g022320, Sopen12g021420, Sopen09g029320, Sopen03g034080, Sopen11g030520, Sopen04g025370,
Sopen02g013080, Sopen07g025390, Sopen07g007160, Sopen06g018030, Sopen02g024060, Sopen01g008470, Sopen01g052270, Sopen06g009130, Sopen10g005560, Sopen07g033680, Sopen01g044690, Sopen11g022150, Sopen02g036460, Sopen09g006820, Sopen12g021780, Sopen05g033050, Sopen10g016040, Sopen01g036310, Sopen06g022500, Sopen07g025480, Sopen10g011960, Sopen10g027420, Sopen03g008080, Sopen04g024790, Sopen09g029270,
Sopen06g025200, Sopen08g014490, Sopen07g004500, Sopen08g005880, Sopen06g031730, Sopen03g035810, Sopen07g004740, Sopen10g035130, Sopen02g023900, Sopen12g026540, Sopen02g037640, Sopen04g036230, Sopen11g003770, Sopen04g034840, Sopen03g040280, Sopen05g016310, Sopen07g002740, Sopen07g030160, Sopen12g002650, Sopen04g033510, Sopen10g007480, Sopen06g031340, Sopen10g035110, Sopen07g023570, Sopen10g004600,
Sopen04g027060, Sopen03g005430, Sopen01g043270, Sopen10g007100, Sopen01g003540, Sopen03g004820, Sopen01g047650, Sopen07g016320, Sopen08g024130, Sopen09g017450, Sopen04g006820, Sopen01g030630, Sopen07g023690, Sopen03g028200, Sopen07g025580, Sopen08g021280, Sopen06g011890, Sopen02g034330, Sopen09g030030, Sopen01g003780, Sopen03g035420, Sopen03g034940, Sopen09g023710, Sopen01g004470, Sopen09g005650,
Sopen02g002530, Sopen10g028580, Sopen04g031830, Sopen03g036590, Sopen02g035830, Sopen06g028420, Sopen09g003560, Sopen06g035510, Sopen01g028860, Sopen02g024880, Sopen08g013100, Sopen09g020510, Sopen10g033390, Sopen02g016440, Sopen01g035070, Sopen03g028520, Sopen04g015410, Sopen11g030750, Sopen03g027870, Sopen06g031930, Sopen08g012890, Sopen05g032030, Sopen07g006300, Sopen05g005450, Sopen11g025580,
Sopen07g003650, Sopen02g035040, Sopen03g041780, Sopen07g030090, Sopen01g026280, Sopen09g001490, Sopen01g019050, Sopen00g002420, Sopen01g035660, Sopen09g030670, Sopen01g002670, Sopen01g043420, Sopen04g006920, Sopen07g017720, Sopen09g001640, Sopen01g040350, Sopen05g002610, Sopen01g045350, Sopen08g003910, Sopen10g005110, Sopen06g024440, Sopen07g022840, Sopen12g014620, Sopen01g037100, Sopen05g034160,
Sopen01g041660, Sopen09g027510, Sopen08g024240, Sopen02g023190, Sopen07g033800, Sopen08g002550, Sopen01g053840, Sopen04g034400, Sopen02g002280, Sopen06g011430, Sopen04g005790, Sopen05g028240, Sopen09g015070, Sopen04g013140, Sopen10g004650, Sopen01g041700, Sopen09g012030, Sopen01g012720, Sopen08g028400, Sopen02g012970, Sopen04g020560, Sopen06g031690, Sopen11g003250, Sopen04g023140, Sopen03g038680,
Sopen02g011790, Sopen09g021240, Sopen02g035420, Sopen01g054230, Sopen01g013710, Sopen02g022990, Sopen12g005620, Sopen07g025360, Sopen11g029300, Sopen07g020780, Sopen12g022410, Sopen01g003330, Sopen12g014050, Sopen03g026170, Sopen04g008090, Sopen08g021480, Sopen09g005840, Sopen06g029860, Sopen12g016680, Sopen00g005130, Sopen08g026570, Sopen03g021690, Sopen02g038310, Sopen04g005470, Sopen02g017720,
Sopen01g007510, Sopen09g026900, Sopen12g033670, Sopen01g032570, Sopen07g010440, Sopen12g009050, Sopen01g002040, Sopen03g034750, Sopen01g020780, Sopen11g013380, Sopen03g013680, Sopen03g021700, Sopen01g034530, Sopen03g025620, Sopen06g032350, Sopen02g001120, Sopen02g036790, Sopen08g030690, Sopen04g001580, Sopen10g025530, Sopen02g013090, Sopen02g001800, Sopen01g004330, Sopen03g038560, Sopen05g013400,
Sopen01g037660, Sopen02g038050, Sopen02g008910, Sopen12g033600, Sopen01g023080, Sopen01g026790, Sopen12g022680, Sopen01g025150, Sopen01g010590, Sopen04g008600, Sopen09g020800, Sopen02g002430, Sopen10g003520, Sopen09g010510, Sopen01g053500, Sopen02g012750, Sopen01g029720, Sopen10g003560, Sopen10g007780, Sopen08g018050, Sopen10g007770, Sopen03g027120, Sopen05g028650, Sopen05g007540, Sopen10g017830,
Sopen07g001090, Sopen02g037110, Sopen04g031050, Sopen07g023980, Sopen02g016790, Sopen10g029990, Sopen08g028070, Sopen11g022170, Sopen02g008380, Sopen04g035520, Sopen07g009730, Sopen02g038810, Sopen01g039210, Sopen06g004670, Sopen04g007240, Sopen11g016700, Sopen03g036180, Sopen06g029440, Sopen08g022530, Sopen00g006160, Sopen11g001240, Sopen09g028710, Sopen06g029430, Sopen10g009210, Sopen05g034190,
Sopen09g013160, Sopen09g034520, Sopen04g033340, Sopen02g031610, Sopen09g010070, Sopen07g032010, Sopen04g032070, Sopen06g029120, Sopen06g007730, Sopen10g023800, Sopen11g026420, Sopen06g027770, Sopen09g027380, Sopen06g015130, Sopen11g018510, Sopen01g018270, Sopen12g031480, Sopen05g031610, Sopen08g026100, Sopen06g023240, Sopen04g006180, Sopen08g003700, Sopen08g020270, Sopen08g001690, Sopen06g030640,
Sopen06g003280, Sopen03g003240, Sopen04g003010, Sopen07g026530, Sopen04g029970, Sopen12g031490, Sopen01g017850, Sopen07g025550, Sopen03g027400, Sopen04g016380, Sopen01g048200, Sopen01g039110, Sopen07g021790, Sopen01g052530, Sopen01g025910, Sopen12g025030, Sopen04g019880, Sopen06g029760, Sopen01g003480, Sopen06g006940, Sopen06g027120, Sopen02g013790, Sopen01g028910, Sopen02g037780, Sopen05g010990,
Sopen06g011320, Sopen07g001510, Sopen09g016050, Sopen00g003910, Sopen07g001080, Sopen10g023790, Sopen10g001280, Sopen10g027140, Sopen07g018920, Sopen07g028230, Sopen07g003540, Sopen07g014520, Sopen05g009300, Sopen03g035660, Sopen07g031650, Sopen12g013610, Sopen12g007130, Sopen00g004250, Sopen01g003070, Sopen01g034570, Sopen00g002790, Sopen05g021410, Sopen06g016040, Sopen01g003770, Sopen00g006990,
Sopen07g008860, Sopen02g010230, Sopen11g026580, Sopen01g010730, Sopen01g002330, Sopen09g010880, Sopen01g054070, Sopen12g002060, Sopen02g017070, Sopen10g020800, Sopen03g023290, Sopen03g011350, Sopen11g007060, Sopen04g034570, Sopen02g023000, Sopen10g028720, Sopen12g018710, Sopen04g035440, Sopen10g002430, Sopen05g004640, Sopen01g053670, Sopen05g013390, Sopen12g001120, Sopen11g004930, Sopen12g026530,
Sopen10g013090, Sopen05g018430, Sopen11g002280, Sopen11g002060, Sopen02g015060, Sopen07g001840, Sopen05g018530, Sopen02g025600, Sopen08g025940, Sopen06g006970, Sopen02g018080, Sopen02g029350, Sopen11g025500, Sopen07g031160, Sopen01g033190, Sopen10g007670, Sopen09g028840, Sopen10g010380, Sopen01g012870, Sopen04g018430, Sopen02g016120, Sopen11g003960, Sopen04g026670, Sopen01g036030, Sopen05g015170,
Sopen01g008140, Sopen01g008190, Sopen11g028960, Sopen06g027430, Sopen01g002270, Sopen12g029390, Sopen06g010930, Sopen10g032610, Sopen01g042650, Sopen03g034660, Sopen05g013840, Sopen07g023190, Sopen05g006790, Sopen08g010720, Sopen06g031660, Sopen04g023050, Sopen04g020480, Sopen11g020600, Sopen05g030960, Sopen02g024850, Sopen11g012810, Sopen04g005590, Sopen07g028630, Sopen05g027420, Sopen11g013330,
Sopen07g023120, Sopen09g008070, Sopen03g002950, Sopen02g021080, Sopen09g029430, Sopen03g013300, Sopen01g024260, Sopen07g029760, Sopen02g023990, Sopen11g006730, Sopen09g016930, Sopen03g031180, Sopen12g014610, Sopen08g008240, Sopen06g012950, Sopen09g027450, Sopen12g027240, Sopen02g031570, Sopen10g022980, Sopen11g020320, Sopen03g032670, Sopen06g032050, Sopen12g022520, Sopen05g031160, Sopen06g014810,
Sopen04g004200, Sopen04g008150, Sopen12g002120, Sopen09g003580, Sopen05g014080, Sopen02g034680, Sopen01g047900, Sopen07g006790, Sopen02g011120, Sopen12g024580, Sopen02g024110, Sopen08g025740, Sopen01g050840, Sopen04g019900, Sopen08g015840, Sopen10g013620, Sopen01g031630, Sopen05g025440, Sopen03g031660, Sopen09g002080, Sopen10g011810, Sopen03g021580, Sopen04g004440, Sopen08g002110, Sopen11g019060,
Sopen08g026190, Sopen12g027470, Sopen04g011180, Sopen01g003080, Sopen06g016750, Sopen12g004670, Sopen04g021460, Sopen12g028010, Sopen04g003060, Sopen06g032800, Sopen05g006270, Sopen01g015020, Sopen08g002700, Sopen10g020090, Sopen03g036500, Sopen07g021100, Sopen05g025830, Sopen12g033270, Sopen05g030520, Sopen08g016430, Sopen03g008300, Sopen07g034200, Sopen06g033270, Sopen10g008410, Sopen08g004390,
Sopen06g027720, Sopen01g044900, Sopen09g030360, Sopen12g022990, Sopen02g026140, Sopen05g025970, Sopen04g027750, Sopen02g006420, Sopen10g004140, Sopen06g016790, Sopen03g033740, Sopen12g029250, Sopen02g033290, Sopen01g040960, Sopen07g010160, Sopen02g018870, Sopen03g027300, Sopen03g023300, Sopen10g035670, Sopen02g014810, Sopen07g026690, Sopen01g001660, Sopen10g002880, Sopen07g008770, Sopen08g017430,
Sopen05g028980, Sopen02g008870, Sopen02g024430, Sopen12g030100, Sopen03g033250, Sopen02g012390, Sopen03g040840, Sopen07g004720, Sopen06g027370, Sopen01g002690, Sopen03g032600, Sopen10g001600, Sopen07g007980, Sopen02g021110, Sopen09g004740, Sopen03g024870, Sopen10g018960, Sopen06g014700, Sopen04g003710, Sopen08g001030, Sopen05g029820, Sopen05g014910, Sopen03g006590, Sopen02g008140, Sopen06g025130,
Sopen01g022530, Sopen04g030400, Sopen02g039040, Sopen10g028810, Sopen06g030560, Sopen06g025410, Sopen08g006980, Sopen10g009850, Sopen10g001100, Sopen06g033430, Sopen03g039260, Sopen06g020450, Sopen11g003290, Sopen04g004230, Sopen03g022040, Sopen08g019710, Sopen05g009420, Sopen01g052110, Sopen01g039770, Sopen01g004000, Sopen04g025110, Sopen10g015710, Sopen08g006730, Sopen12g027790, Sopen09g031530,
Sopen01g025740, Sopen10g023880, Sopen12g004870, Sopen09g034250, Sopen04g009370, Sopen07g004810, Sopen09g035000, Sopen11g015360, Sopen04g004780, Sopen07g024250, Sopen01g037890, Sopen10g004700, Sopen03g029210, Sopen03g040620, Sopen03g006570, Sopen06g031280, Sopen02g007040, Sopen01g052060, Sopen08g031210, Sopen04g003350, Sopen01g030620, Sopen02g027450, Sopen05g021850, Sopen06g015280, Sopen01g009390,
Sopen05g004280, Sopen01g004170, Sopen05g005960, Sopen00g001220, Sopen02g024200, Sopen07g024370, Sopen08g024980, Sopen04g005610, Sopen09g024920, Sopen11g020990, Sopen05g004360, Sopen12g006060, Sopen05g025500, Sopen06g018910, Sopen02g031960, Sopen05g008320, Sopen05g012640, Sopen06g001550, Sopen11g007620, Sopen10g010630, Sopen12g021530, Sopen01g032630, Sopen09g016860, Sopen06g010920, Sopen05g019030,
Sopen03g025500, Sopen12g015730, Sopen05g024000, Sopen08g029280, Sopen02g016040, Sopen02g020270, Sopen06g024230, Sopen03g034090, Sopen01g021170, Sopen09g022800, Sopen01g020720, Sopen06g033160, Sopen08g024570, Sopen00g002240, Sopen09g012420, Sopen10g034850, Sopen10g028500, Sopen01g023910, Sopen02g033970, Sopen06g013180, Sopen01g049630, Sopen01g031640, Sopen01g006320, Sopen07g008740, Sopen09g028350,
Sopen00g006130, Sopen12g006190, Sopen05g022120, Sopen00g003110, Sopen08g004770, Sopen00g013560, Sopen00g003340, Sopen01g025730, Sopen09g008580, Sopen01g033790, Sopen07g003560, Sopen12g002700, Sopen11g003760, Sopen01g032320, Sopen10g024650, Sopen09g027650, Sopen05g031470, Sopen01g042970, Sopen05g025080, Sopen03g039690, Sopen02g014200, Sopen01g017640, Sopen01g042480, Sopen03g033470, Sopen05g023360,
Sopen01g030510, Sopen02g013890, Sopen08g002190, Sopen04g035650, Sopen03g036570, Sopen09g029730, Sopen02g020250, Sopen03g018740, Sopen03g033230, Sopen02g015360

Regulon: Sopen10g031850 targets
